Tetrahydrofolate biosynthesis in Holzapfeliella floricola DSM 23037 = JCM 16512

Class: Cofactor biosynthesis. Proteins placed by automatic annotation (unreviewed entries).

Sub-pathway: 5,6,7,8-tetrahydrofolate from 7,8-dihydrofolate
Step 1 of 1: dihydrofolate reductase (EC 1.5.1.3). Genes: FC86_GL000783 (A0A0R2DT69)
  (6S)-5,6,7,8-tetrahydrofolate + NADP(+) = 7,8-dihydrofolate + NADPH + H(+) [RHEA:15009]
